# Glycolysis / Gluconeogenesis - Paenibacillus hebaui QZ-Y1
KEGG pathway pheb00010
Organism: Paenibacillus hebaui QZ-Y1
The steps and any description are KEGG's general ones. This genome's genes are matched to them by orthology.
Only part of this genome's gene assignments is listed here.
Class: Metabolism > Carbohydrate metabolism

Glycolysis is the process of converting glucose into pyruvate and generating small amounts of ATP (energy) and NADH (reducing power). It is a central pathway that produces important precursor metabolites: six-carbon compounds of glucose-6P and fructose-6P and three-carbon compounds of glycerone-P, glyceraldehyde-3P, glycerate-3P, phosphoenolpyruvate, and pyruvate. Acetyl-CoA, another important precursor metabolite, is produced by oxidative decarboxylation of pyruvate. When the enzyme genes of this pathway are examined in completely sequenced genomes, the reaction steps of three-carbon compounds from glycerone-P to pyruvate form a conserved core module, which is found in almost all organisms and which sometimes contains operon structures in bacterial genomes. Gluconeogenesis is a synthesis pathway of glucose from noncarbohydrate precursors. It is essentially a reversal of glycolysis with minor variations of alternative paths.

## Reactions
* Glycerone phosphate <=> D-Glyceraldehyde 3-phosphate. D-Glyceraldehyde 3-phosphate <=> Glycerone phosphate (R01015, EC 5.3.1.1). Catalysed by triosephosphate isomerase (TIM): tpiA (ACR32F_00945).
* D-Glyceraldehyde 3-phosphate <=> 3-Phospho-D-glyceroyl phosphate. D-Glyceraldehyde 3-phosphate + Orthophosphate + NAD+ <=> 3-Phospho-D-glyceroyl phosphate + NADH + H+ (R01061, EC 1.2.1.12). Catalysed by glyceraldehyde 3-phosphate dehydrogenase (phosphorylating): gap (ACR32F_00935).
* Phosphoenolpyruvate => Pyruvate. ATP + Pyruvate <=> ADP + Phosphoenolpyruvate (R00200, EC 2.7.1.40). Catalysed by pyruvate kinase: pyk (ACR32F_09560).
* Enzyme N6-(dihydrolipoyl)lysine <=> Enzyme N6-(lipoyl)lysine. Enzyme N6-(dihydrolipoyl)lysine + NAD+ <=> Enzyme N6-(lipoyl)lysine + NADH + H+ (R07618, EC 1.8.1.4). Catalysed by dihydrolipoyl dehydrogenase: lpdA (ACR32F_18005).
* Acetate => Acetyl-CoA. ATP + Acetate + CoA <=> AMP + Diphosphate + Acetyl-CoA (R00235, EC 6.2.1.1). Catalysed by acetyl-CoA synthetase: acsA (ACR32F_22300).
